Gravitropism under normal or artificial gravity environments

Organism: Brachypodium distachyon
Source: Plant Reactome R-BDI-9826798; GO: gravitropism (GO:0009630)

Inferred computationally, by protein orthology, from the curated rice pathway; names of forms and residue numbers follow that pathway's proteins.

Part of: Responses to stimuli: abiotic stimuli and stresses
Child pathways:
- Regulation of seed germination and coleoptile growth under submergence and normal gravity environment
- Root gravitropism
- Shoot gravitropism: development, growth, and architecture of shoot in response to gravity

Genes (sub-pathways included) (129): BRADI_5g17770v3, LOC100820870, LOC100820935, LOC100820944, LOC100821159, LOC100821336, LOC100821611, LOC100821718, LOC100821948, LOC100822197, LOC100822334, LOC100822563, LOC100822574, LOC100822621, LOC100822651, LOC100824186, LOC100824474, LOC100824899, LOC100825202, LOC100825245, LOC100825259, LOC100825431, LOC100825602, LOC100825861, LOC100826095, LOC100826115, LOC100826382, LOC100826475, LOC100826523, LOC100827423, LOC100828045, LOC100829110, LOC100829221, LOC100829332, LOC100829838, LOC100829933, LOC100830349, LOC100830471, LOC100830583, LOC100831056, LOC100831135, LOC100831209, LOC100831687, LOC100831734, LOC100832352, LOC100832486, LOC100832651, LOC100832687, LOC100832708, LOC100832788, LOC100832807, LOC100833782, LOC100833785, LOC100834022, LOC100834097, LOC100834221, LOC100834335, LOC100834512, LOC100834605, LOC100834608, LOC100834715, LOC100835219, LOC100835372, LOC100835618, LOC100835760, LOC100836462, LOC100836636, LOC100836792, LOC100836919, LOC100836973, LOC100836994, LOC100837018, LOC100837565, LOC100837669, LOC100837929, LOC100838031, LOC100838174, LOC100838190, LOC100838250, LOC100838536, LOC100838570, LOC100838607, LOC100838769, LOC100838836, LOC100838941, LOC100838978, LOC100839205, LOC100839531, LOC100839539, LOC100839765, LOC100840042, LOC100840092, LOC100840222, LOC100840731, LOC100840783, LOC100840938, LOC100841055, LOC100841615, LOC100841738, LOC100841901, LOC100841946, LOC100841966, LOC100842237, LOC100842290, LOC100842344, LOC100842832, LOC100842987, LOC100843277, LOC100843507, LOC100843653, LOC100844111, LOC100844358, LOC100844460, LOC100844777, LOC100844971, LOC100845084, LOC100845155, LOC100845194, LOC100845348, LOC100845393, LOC100845575, LOC100845733, LOC100845851, LOC100845876, LOC100846086, LOC100846398, LOC106866458, YS1A, YS1B
Oryza sativa Japonica Group genes: CPK13, CPK5, RBOHE, RBOHF